Organism: Homo sapiens
Evidence: text mining, prediction, high-throughput screens or automatic expansion of pathway diagrams; not curated as such by hand

Text-mined or predicted regulation:
Transcription factors without a cited paper, each regulates transcription of [this gene product]: CEBPA, CTCF, GATA2, HNF4A, STAT1, TAL1 [PAZAR, DoRothEA confidence D]; E2F1 [RegNetwork, TRED, DoRothEA confidence D]

Target: DDO
Identifier: Q99489
Protein name: D-aspartate oxidase